Organism: Sorghum bicolor
Source: MapMan bin assignment (PLAZA 5.0)

Genes assigned to this bin (5):
- LOC8057657 (UDP-glucuronate:xylan alpha-glucuronosyltransferase 2)
- LOC8058929 (UDP-glucuronate:xylan alpha-glucuronosyltransferase 1)
- LOC8063129 (UDP-glucuronate:xylan alpha-glucuronosyltransferase 1)
- LOC8064269 (UDP-glucuronate:xylan alpha-glucuronosyltransferase 1)
- LOC8077132 (putative UDP-glucuronate:xylan alpha-glucuronosyltransferase 3)

MapMan bin: Cell wall organisation > hemicellulose > xylan > biosynthesis > glucuronosyltransferase activities > glucuronosyltransferase (GUX)
Identifier: 21.2.2.1.2.1
Parent bin: Cell wall organisation > hemicellulose > xylan > biosynthesis > glucuronosyltransferase activities
